CTP biosynthesis via de novo pathway in Thomasclavelia spiroformis DSM 1552

Class: Pyrimidine metabolism. Proteins placed by automatic annotation (unreviewed entries).

Sub-pathway: UDP from UMP (UMPK route)
Step 1 of 1: UMP kinase (EC 2.7.4.22). Genes: pyrH (CLOSPI_01198, B1C1U1)
  UMP + ATP = UDP + ADP [RHEA:24400]

Sub-pathway: CTP from UDP
Step 2 of 2: CTP synthase (glutamine hydrolyzing) (EC 6.3.4.2). Genes: pyrG (CLOSPI_01440, B1C2H8)
  UTP + L-glutamine + ATP + H2O = CTP + L-glutamate + ADP + phosphate + 2 H(+) [RHEA:26426]
  UTP + NH4(+) + ATP = CTP + ADP + phosphate + 2 H(+) [RHEA:16597]
  L-glutamine + H2O = L-glutamate + NH4(+) [RHEA:15889]
